EMBL GEMs Tessaracoccus oleiagri CGMCC 1 9159: Membrane Metabolism
Organism: Tessaracoccus oleiagri CGMCC 1 9159
9 reactions and 1 gene.
The model file names no subsystems; reactions are grouped by the subsystem or pathway that their identifiers have in BiGG, VMH, KEGG or MetaCyc, so a group may be only a fragment of its pathway.

- 3 H+ + (S)-Methylmalonyl-CoA + 2 NADPH + Arachidic acid -> CO2 + CoA + H2O + 2 NADP+ + Methyl behenic acid in the cytosol. FASm220, encoded by WP_093251347.1.
- 3 H+ + (S)-Methylmalonyl-CoA + 2 NADPH + Methyl behenic acid -> CO2 + CoA + H2O + 2 NADP+ + Dimethyl lignoceric acid in the cytosol. FASm240, encoded by WP_093251347.1.
- 3 H+ + (S)-Methylmalonyl-CoA + 2 NADPH + Dimethyl lignoceric acid -> CO2 + CoA + H2O + 2 NADP+ + Tri-methyl hexacosanoate in the cytosol. FASm260, encoded by WP_093251347.1.
- 3 H+ + (S)-Methylmalonyl-CoA + 2 NADPH + Tri-methyl hexacosanoate -> CO2 + CoA + H2O + 2 NADP+ + Tetra-methyl octacosanoate in the cytosol. FASm280, encoded by WP_093251347.1.
- 2 H+ + 2 Tetra-methyl octacosanoate + Phthiocerol A -> 2 H2O + Phthiocerol dimycocerosate A (Mtb) in the cytosol. PDIMAS, no gene assigned.
- 14 H+ + 2 Malonyl-CoA + 2 (S)-Methylmalonyl-CoA + 10 NADPH + Eicosanoyl-ACP (n-C20:0) -> 2 CO2 + 4 CoA + 5 H2O + 10 NADP+ + Phthiocerol precursor bound ACP in the cytosol. PREPTHS, no gene assigned.
- H2O + Phthiocerol precursor bound ACP -> Acyl carrier protein + H+ + Phthiocerol precursor in the cytosol. PREPHACPH, no gene assigned.
- H+ + Phthiocerol precursor -> CO2 + Phthiodolone in the cytosol. PHTHDLS, no gene assigned.
- S-Adenosyl-L-methionine + NADPH + Phthiodolone -> S-Adenosyl-L-homocysteine + NADP+ + Phthiocerol A in the cytosol. PHTHS, no gene assigned.